Taurine and hypotaurine metabolism - Agrobacterium vaccinii
KEGG pathway avq00430
Organism: Agrobacterium vaccinii (Prokaryotes > Bacteria > Alphaproteobacteria > Agrobacterium)
Genes are placed on KEGG's reference pathway by orthology. The organism may not use every step.
Class: Metabolism > Metabolism of other amino acids

[Reactions]
* Acetyl phosphate <=> Acetate. ATP + Acetate <=> ADP + Acetyl phosphate (R00315, EC 2.7.2.1). Catalysed by acetate kinase: HRR99_15710.
* L-Glutamate => 2-Oxoglutarate. L-Glutamate + NAD+ + H2O <=> 2-Oxoglutarate + Ammonia + NADH + H+ (R00243, EC 1.4.1.2). Catalysed by glutamate dehydrogenase: HRR99_13760.
* Taurine => 5-L-Glutamyl-taurine. (5-L-Glutamyl)-peptide + Taurine <=> Peptide + 5-L-Glutamyl-taurine (R01687, EC 2.3.2.2). Catalysed by gamma-glutamyltranspeptidase / glutathione hydrolase: ggt (HRR99_05970), HRR99_15595, HRR99_19810.
